Cell cycle > mitosis and meiosis > sister chromatid separation > cohesin establishment > WAPL cohesin cofactor
Ostreococcus lucimarinus, MapMan bin assignment (Mercator4 X4, Ensembl Plants 39)

Identifier: 13.3.5.3.1
Parent bin: Cell cycle > mitosis and meiosis > sister chromatid separation > cohesin establishment

Genes assigned to this bin (1):
- OSTLU_26474 (hypothetical protein)
